Organism: Chlorocebus sabaeus
Source: Rat Genome Database Pathway Ontology annotations
Evidence codes: ISO sequence orthology

Genes annotated directly: ISO from SMPDB (27):
PTGS2 ALOX5 PLA2G4B LTC4S GGT1 CYP2J2 PRXL2B PTGDS EPHX2 CYP4F3 PTGES LOC103218526 ALOX12B CYP2B6 ALOX15 PTGIS TBXAS1 ALOX15B CYP2C8 LTA4H PTGS1 CYP4F8 GPX1 CYP2U1 CYP2E1
AKR1C3 ALOX12

Pathway: tenoxicam pharmacodynamics pathway
The pathway of tenoxicam-target interaction and of the biochemical or physiological responses to drug. Tenoxicam is thought to inhibit cyclooxygenases and thus block prostaglandin synthesis. Genetic variations can cause differences in the response of the organism to the drug.
Identifier: PW:0001795
Parent terms: is a tenoxicam drug pathway
